NR4A2: predicted functional interactions
Reactome functional interaction network. Organism: Homo sapiens.

- NR4A2 has a predicted functional interaction (classifier score) with NR4A1 (0.92), NR4A3 (0.89), RXRA (0.91), RXRB (0.94), SFPQ (0.91).